Organism: Roseibium marinum. Proteins placed by automatic annotation (unreviewed entries).

Sub-pathway: alpha-ribazole from 5,6-dimethylbenzimidazole
Step 1 of 2: nicotinate-nucleotide--dimethylbenzimidazole phosphoribosyltransferase (EC 2.4.2.21). Genes: cobT (CLV41_110143, A0A2S3UNS2)
  5,6-dimethylbenzimidazole + nicotinate beta-D-ribonucleotide = alpha-ribazole 5'-phosphate + nicotinate + H(+) [RHEA:11196]

Pathway: alpha-ribazole biosynthesis (nucleoside biosynthesis) in Roseibium marinum.
